Organism: Trifolium pratense
Source: MapMan bin assignment (PLAZA 5.0)

Genes assigned to this bin (1):
- TPR.G8523

MapMan bin: Cell wall organisation > cellulose > cellulose synthase complex (CSC) > CSC trafficking > regulatory protein (PATROL1)
Identifier: 21.1.1.3.2
Parent bin: Cell wall organisation > cellulose > cellulose synthase complex (CSC) > CSC trafficking
